# Glycine, serine and threonine metabolism - Embiotoca jacksoni (black perch)
KEGG pathway eja00260
Organism: Embiotoca jacksoni (black perch) (Eukaryotes > Animals > Fishes > other Teleostei)
Genes are placed on KEGG's reference pathway by orthology. The organism may not use every step.
Class: Metabolism > Amino acid metabolism

## Serine biosynthesis, glycerate-3P => serine (module M00020, complete in this genome)
1. 3-Phospho-D-glycerate <=> 3-Phosphonooxypyruvate. 3-Phospho-D-glycerate + NAD+ <=> 3-Phosphonooxypyruvate + NADH + H+ (R01513, EC 1.1.1.95). Catalysed by D-3-phosphoglycerate dehydrogenase / 2-oxoglutarate reductase: phgdh (138200847).
2. 3-Phosphonooxypyruvate <=> O-Phospho-L-serine. O-Phospho-L-serine + 2-Oxoglutarate <=> 3-Phosphonooxypyruvate + L-Glutamate (R04173, EC 2.6.1.52). Catalysed by phosphoserine aminotransferase: psat1 (138191578).
3. O-Phospho-L-serine => L-Serine. O-Phospho-L-serine + H2O <=> L-Serine + Orthophosphate (R00582, EC 3.1.3.3). Catalysed by phosphoserine phosphatase: psph (138197299).

## Betaine biosynthesis, choline => betaine (module M00555, complete in this genome)
1. Choline => Betaine aldehyde. Choline + Acceptor <=> Betaine aldehyde + Reduced acceptor (R01025, EC 1.1.99.1). Catalysed by choline dehydrogenase: chdh (138193021).
2. Betaine aldehyde => Betaine. Betaine aldehyde + NAD+ + H2O <=> Betaine + NADH + 2 H+ (R02565, EC 1.2.1.8). Catalysed by aldehyde dehydrogenase family 7 member A1: aldh7a1 (138198564). Alternatively: Betaine aldehyde + NADP+ + H2O <=> Betaine + NADPH + 2 H+ (R02566, EC 1.2.1.8). Catalysed by aldehyde dehydrogenase family 7 member A1: aldh7a1.

## Glycine cleavage system (module M00621, complete in this genome)
1. Glycine + Lipoylprotein <=> [Protein]-S8-aminomethyldihydrolipoyllysine + CO2 (R03425, EC 1.4.4.2). Catalysed by glycine cleavage system P protein (glycine dehydrogenase): gldc (138191698).
2. [Protein]-S8-aminomethyldihydrolipoyllysine + Tetrahydrofolate <=> Dihydrolipoylprotein + 5,10-Methylenetetrahydrofolate + Ammonia (R04125, EC 2.1.2.10). Catalysed by glycine cleavage system T protein (aminomethyltransferase): amt (138193426).
3. Dihydrolipoylprotein => Lipoylprotein. Dihydrolipoylprotein + NAD+ <=> Lipoylprotein + NADH + H+ (R03815, EC 1.8.1.4). Catalysed by dihydrolipoyl dehydrogenase: dldh (138206194).
4. From the substrate of step 2: Glycine + Tetrahydrofolate => Ammonia + 5,10-Methylenetetrahydrofolate. Glycine + Tetrahydrofolate + NAD+ <=> 5,10-Methylenetetrahydrofolate + Ammonia + CO2 + NADH + H+ (R01221, EC 1.4.1.27). Catalysed by glycine cleavage system P protein (glycine dehydrogenase): gldc; dihydrolipoyl dehydrogenase: dldh; glycine cleavage system T protein (aminomethyltransferase): amt; glycine cleavage system H protein: 138206703, gcshb (138212981).

## Betaine metabolism, animals, betaine => glycine (module M00974, complete in this genome)
1. Betaine => N,N-Dimethylglycine. Betaine + L-Homocysteine <=> N,N-Dimethylglycine + L-Methionine (R02821, EC 2.1.1.5). Catalysed by betaine-homocysteine S-methyltransferase: 138191795, 138191980, bhmt (138207512), 138215909.
2. N,N-Dimethylglycine => Sarcosine. N,N-Dimethylglycine + Tetrahydrofolate + Electron-transferring flavoprotein <=> Sarcosine + 5,10-Methylenetetrahydrofolate + Reduced electron-transferring flavoprotein (R01565, EC 1.5.8.4). Catalysed by dimethylglycine dehydrogenase: dmgdh (138207519).
3. Sarcosine => Glycine. Sarcosine + Tetrahydrofolate + Electron-transferring flavoprotein <=> Glycine + 5,10-Methylenetetrahydrofolate + Reduced electron-transferring flavoprotein (R00611, EC 1.5.8.3). Catalysed by sarcosine dehydrogenase: sardh (138206701).

## Cysteine biosynthesis, homocysteine + serine => cysteine (module M00338, complete in this genome)
1. L-Serine + L-Homocysteine => L-Cystathionine. L-Serine + L-Homocysteine <=> L-Cystathionine + H2O (R01290, EC 4.2.1.22). Catalysed by cystathionine beta-synthase: 138207048.
2. L-Cystathionine <=> L-Cysteine. L-Cystathionine + H2O <=> L-Cysteine + Ammonia + 2-Oxobutanoate (R01001, EC 4.4.1.1). Catalysed by cystathionine gamma-lyase: 138200627.

## Creatine pathway (module M00047, complete in this genome)
1. L-Arginine => Guanidinoacetate. L-Arginine + Glycine <=> L-Ornithine + Guanidinoacetate (R00565, EC 2.1.4.1). Catalysed by glycine amidinotransferase: gatm (138213365).
2. Guanidinoacetate => Creatine. S-Adenosyl-L-methionine + Guanidinoacetate <=> S-Adenosyl-L-homocysteine + Creatine (R01883, EC 2.1.1.2). Catalysed by guanidinoacetate N-methyltransferase: gamt (138200549).
3. Creatine => Phosphocreatine. ATP + Creatine <=> ADP + Phosphocreatine (R01881, EC 2.7.3.2). Catalysed by creatine kinase: ckba (138205120), 138206065, ckmt2a (138208285), 138212299, 138215911; creatine kinase M-type: ckmb (138205238), ckma (138207679), 138209623.
4. Phosphocreatine => Creatinine. Phosphocreatine <=> Creatinine + Orthophosphate (R07420). Non-enzymatic.

## Betaine degradation, bacteria, betaine => pyruvate (module M00975, partly present)
1. Betaine => N,N-Dimethylglycine. Reaction R13016. No gene is listed for this step.
2. N,N-Dimethylglycine => Sarcosine. Reaction R01565 (dmgdh), as in step 2 of module M00974.
3. Sarcosine => Glycine. Sarcosine + H2O + Oxygen <=> Glycine + Formaldehyde + Hydrogen peroxide (R00610, EC 1.5.3.1). Catalysed by sarcosine oxidase / L-pipecolate oxidase: pipox (138208586).
4. Glycine <=> L-Serine. 5,10-Methylenetetrahydrofolate + Glycine + H2O <=> Tetrahydrofolate + L-Serine (R00945, EC 2.1.2.1). Catalysed by glycine hydroxymethyltransferase: 138193268, shmt2 (138196805), shmt1 (138198266), 138198270.
5. L-Serine => Pyruvate. L-Serine <=> Pyruvate + Ammonia (R00220, EC 4.3.1.17, 4.3.1.19). Catalysed by threonine dehydratase: 138195024; L-serine/L-threonine ammonia-lyase: sdsl (138212145).

## Further reactions
* L-Threonine <=> Glycine. L-Threonine <=> Glycine + Acetaldehyde (R00751, EC 4.1.2.48). Catalysed by threonine aldolase: tha1 (138204786).
* Glycine => Glyoxylate. Glycine + H2O + Oxygen <=> Glyoxylate + Ammonia + Hydrogen peroxide (R00366, EC 1.4.3.3). Catalysed by D-amino-acid oxidase: 138191915.
* Glycine <=> Sarcosine. S-Adenosyl-L-methionine + Glycine <=> S-Adenosyl-L-homocysteine + Sarcosine (R00367, EC 2.1.1.20). Catalysed by glycine N-methyltransferase: gnmt (138212172).
* Glycine <=> L-2-Amino-3-oxobutanoic acid. Acetyl-CoA + Glycine <=> CoA + L-2-Amino-3-oxobutanoic acid (R00371, EC 2.3.1.29). Catalysed by glycine C-acetyltransferase: gcat (138198182).
* Aminoacetone => Methylglyoxal. Aminoacetone + H2O + Oxygen <=> Methylglyoxal + Ammonia + Hydrogen peroxide (R02529, EC 1.4.3.21, 1.4.3.4). Catalysed by monoamine oxidase: maoa (138201537), 138205718; primary-amine oxidase: aoc2 (138214238).
* Glycine <=> Glyoxylate. Glycine + 2-Oxoglutarate <=> Glyoxylate + L-Glutamate (R00372, EC 2.6.1.44). Catalysed by alanine-glyoxylate transaminase / (R)-3-amino-2-methylpropionate-pyruvate transaminase: agxt2 (138211069); alanine-glyoxylate transaminase / serine-glyoxylate transaminase / serine-pyruvate transaminase: agxta (138199026), agxtb (138202943).
* Glycine => 5-Aminolevulinate. Succinyl-CoA + Glycine <=> 5-Aminolevulinate + CoA + CO2 (R00830, EC 2.3.1.37). Catalysed by 5-aminolevulinate synthase: alas2 (138192684), 138193405, alas1 (138196459).
* Glycine <=> L-Allothreonine. L-Allothreonine <=> Glycine + Acetaldehyde (R06171, EC 4.1.2.48). Catalysed by threonine aldolase: tha1.
* L-Threonine => 2-Oxobutanoate. L-Threonine <=> 2-Oxobutanoate + Ammonia (R00996, EC 4.3.1.19). Catalysed by threonine dehydratase: 138195024; L-serine/L-threonine ammonia-lyase: sdsl.
* L-Threonine => L-2-Amino-3-oxobutanoic acid. L-Threonine + NAD+ <=> L-2-Amino-3-oxobutanoic acid + NADH + H+ (R01465, EC 1.1.1.103). Catalysed by threonine 3-dehydrogenase: tdh2 (138199715), tdh (138203441), 138208468.
* L-Serine <=> Hydroxypyruvate. L-Serine + Pyruvate <=> Hydroxypyruvate + L-Alanine (R00585, EC 2.6.1.51). Catalysed by alanine-glyoxylate transaminase / serine-glyoxylate transaminase / serine-pyruvate transaminase: agxta, agxtb.
* L-Serine <=> Glycine. L-Serine + Glyoxylate <=> Hydroxypyruvate + Glycine (R00588, EC 2.6.1.45). Catalysed by alanine-glyoxylate transaminase / serine-glyoxylate transaminase / serine-pyruvate transaminase: agxta, agxtb.
* D-Serine <=> Pyruvate. D-Serine <=> Pyruvate + Ammonia (R00221, EC 4.3.1.18). Catalysed by D-serine ammonia-lyase: 138207435.
* L-Serine => L-Cysteine. L-Serine + Hydrogen sulfide <=> L-Cysteine + H2O (R00891, EC 4.2.1.22). Catalysed by cystathionine beta-synthase: 138207048.
* D-Glycerate <=> Hydroxypyruvate. D-Glycerate + NAD+ <=> Hydroxypyruvate + NADH + H+ (R01388, EC 1.1.1.81). Catalysed by glyoxylate/hydroxypyruvate reductase: grhprb (138209341), grhpra (138211650).
* D-Glycerate <=> Hydroxypyruvate. D-Glycerate + NADP+ <=> Hydroxypyruvate + NADPH + H+ (R01392, EC 1.1.1.79, 1.1.1.81). Catalysed by glyoxylate/hydroxypyruvate reductase: grhprb, grhpra.
* D-Glycerate => 2-Phospho-D-glycerate. D-Glycerate + ATP <=> 2-Phospho-D-glycerate + ADP (R08572, EC 2.7.1.165). Catalysed by glycerate 2-kinase: glyctk (138195795).
* 2-Phospho-D-glycerate <=> 3-Phospho-D-glycerate (R01518, EC 5.4.2.11). Catalysed by 2,3-bisphosphoglycerate-dependent phosphoglycerate mutase: pgam1b (138192391), 138195353, pgam2 (138206329); bisphosphoglycerate/phosphoglycerate mutase: bpgm (138206408).

## Modules complete in this genome
* Serine biosynthesis, glycerate-3P => serine (M00020)
* Cysteine biosynthesis, homocysteine + serine => cysteine (M00338)
* Creatine pathway (M00047)
* Betaine biosynthesis, choline => betaine (M00555)
* Glycine cleavage system (M00621)
* Betaine metabolism, animals, betaine => glycine (M00974)
